Pathway: Autophagy - other - Mesitornis unicolor (brown roatelo)
KEGG pathway mui04136
Organism: Mesitornis unicolor (brown roatelo) (Eukaryotes > Animals > Birds > other Neoaves)
Projected from a reference pathway through KEGG orthologs, so not all of it need apply to this organism.
Class: Cellular Processes > Transport and catabolism

[Interactions and regulation (reference wiring, genes placed by orthology)]
MTOR binds MLST8.
The complex of MTOR + MLST8 inhibits the complex of ULK2 + ATG13 + ATG101 by phosphorylation.
The complex of MTOR + MLST8 activates IGBP1.
IGBP1 activates 104541262 [PPP2C]/104534919 [PPP2C].
104541262 [PPP2C]/104534919 [PPP2C] inhibits the complex of ULK2 + ATG13 + ATG101 by dephosphorylation.
ULK2 activates ATG13.
ATG13 binds ATG101.
PIK3C3 activates 1-Phosphatidyl-D-myo-inositol by phosphorylation.
ATG5 binds ATG12.
ATG16L1 binds the complex of ATG12 + ATG5.
The complex of ATG16L1 + ATG12 + ATG5 indirectly activates GABARAPL2/104533507 [GABARAP].
The complex of ATG16L1 + ATG12 + ATG5 activates ATG3.
ATG3 activates GABARAPL2/104533507 [GABARAP].
ATG4B/ATG4A/ATG4C activates GABARAPL2/104533507 [GABARAP].
ATG4B/ATG4A/ATG4C inhibits the complex of GABARAPL2/104533507 [GABARAP] + Phosphatidylethanolamine.
ATG7 activates ATG12 and GABARAPL2/104533507 [GABARAP].

[Genes]
MTOR (104548336): serine/threonine-protein kinase mTOR [K07203; EC 2.7.11.1]
MLST8 (104544795): target of rapamycin complex subunit LST8 [K08266]
ULK2 (104545019): serine/threonine-protein kinase ULK2 [K08269; EC 2.7.11.1]
ATG13 (104541263): autophagy-related protein 13 isoform X1 [K08331]
ATG101 (104535515): autophagy-related protein 101 [K19730]
IGBP1 (104546923): immunoglobulin-binding protein 1 [K17606]
104541262: serine/threonine-protein phosphatase 2A catalytic subunit alpha isoform [K04382; EC 3.1.3.16]
104534919: serine/threonine-protein phosphatase 2A catalytic subunit beta isoform [K04382; EC 3.1.3.16]
104534538: LOW QUALITY PROTEIN: autophagy-related protein 9A-like [K17907]
104537082: LOW QUALITY PROTEIN: autophagy-related protein 2 homolog B-like [K17906]
WIPI1 (104544393): WD repeat domain phosphoinositide-interacting protein 1 [K17908]
WIPI2 (104545410): WD repeat domain phosphoinositide-interacting protein 2 [K17908]
BECN1 (104534788): beclin-1 [K08334]
PIK3C3 (104543268): phosphatidylinositol 3-kinase catalytic subunit type 3 [K00914; EC 2.7.1.137]
PIK3R4 (104533850): phosphoinositide 3-kinase regulatory subunit 4 [K08333; EC 2.7.11.1]
ATG12 (104536128): ubiquitin-like protein ATG12 [K08336]
ATG5 (104539913): autophagy protein 5 [K08339]
ATG16L1 (104533952): autophagy-related protein 16-1 isoform X1 [K17890]
ATG7 (104540602): ubiquitin-like modifier-activating enzyme ATG7 [K08337]
ATG3 (104541524): ubiquitin-like-conjugating enzyme ATG3 [K08343]
GABARAPL2 (104535364): gamma-aminobutyric acid receptor-associated protein-like 2 [K08341]
104533507: gamma-aminobutyric acid receptor-associated protein-like 1 [K08341]
ATG4B (104536612): cysteine protease ATG4B [K08342; EC 3.4.22.-]
ATG4A (104548434): cysteine protease ATG4A [K08342; EC 3.4.22.-]
ATG4C (104548824): cysteine protease ATG4C [K08342; EC 3.4.22.-]
